Organism: Caballeronia zhejiangensis. Proteins placed by automatic annotation (unreviewed entries).

Sub-pathway: (S)-3-hydroxy-3-methylglutaryl-CoA from (R)-mevalonate
Step 1 of 1: hydroxymethylglutaryl-CoA reductase (EC 1.1.1.88). Genes: BG60_01875 (A0A656QQZ1)
  (R)-mevalonate + 2 NAD(+) + CoA = (3S)-3-hydroxy-3-methylglutaryl-CoA + 2 NADH + 2 H(+) [RHEA:14833]

Pathway: (R)-mevalonate degradation (metabolic intermediate metabolism) in Caballeronia zhejiangensis.
